Organism: Stutzerimonas stutzeri A1501, genome GCF_000013785.1 (Gammaproteobacteria); 10 of 10 orthologous groups of one pathway present.

- PyrB, Asparta (COG0540; Hte carbamoyltransferase, catalytic subunit): PST_RS19705 (WP_011914964.1, 338 aa)
- PyrC, Dihydroorotase (COG0418; EC 3.5.2.3): PST_RS06105 (WP_011912383.1, 347 aa)
  (S)-dihydroorotate + H2O = N-carbamoyl-L-aspartate + H(+)
- AllB, Dihydroorotase (COG0044; EC 3.5.2.3): PST_RS19710 (WP_011914965.1, 424 aa)
  (S)-dihydroorotate + H2O = N-carbamoyl-L-aspartate + H(+)
- PyrD, Dihydroorotate dehydrogenase (COG0167; EC 1.3.5.2): PST_RS12020 (WP_011913505.1, 343 aa), PST_RS21275 (WP_011913202.1, 485 aa)
  (S)-dihydroorotate + a quinone = orotate + a quinol
- PyrE, Orotate phosphoribosyltransferase (COG0461; EC 2.4.2.10): PST_RS02405 (WP_011911701.1, 215 aa)
  orotidine 5'-phosphate + diphosphate = orotate + 5-phospho-alpha-D-ribose 1-diphosphate
- PyrF, Orotidine-5'-phosphate decarboxylase (COG0284; EC 4.1.1.23): PST_RS13025 (WP_017243975.1, 231 aa)
  orotidine 5'-phosphate + H(+) = UMP + CO2
- Adk, Adenylate kinase (COG0563; EC 2.7.4.3): PST_RS13765 (WP_011913851.1, 215 aa)
  AMP + ATP = 2 ADP
- PyrH, Uridylate kinase (COG0528; EC 2.7.4.22): PST_RS07800 (WP_011912702.1, 247 aa)
  UMP + ATP = UDP + ADP
- Ndk, Nucleoside diphosphate kinase (COG0105; EC 2.7.4.6): PST_RS15220 (WP_011914130.1, 143 aa)
  (1) a ribonucleoside 5'-diphosphate + ATP = a ribonucleoside 5'-triphosphate + ADP. (2) a 2'-deoxyribonucleoside 5'-diphosphate + ATP = a 2'-deoxyribonucleoside 5'-triphosphate + ADP
- PyrG, CTP synthase (UTP-ammonia lyase) (COG0504; EC 6.3.4.2): PST_RS07880 (WP_011912718.1, 543 aa)
  UTP + L-glutamine + ATP + H2O = CTP + L-glutamate + ADP + phosphate + 2 H(+)

Pathway or system: Pyrimidine biosynthesis.
